16bestgem Dictyota dichotoma MALE: aliphatic glucosinolate biosynthesis, side chain elongation cycle
Organism: Dictyota dichotoma
5 reactions.

1. RXN-18201
   3-carboxy-10-(methylsulfanyl)-2-oxodecanoate + H+ -> 10-(methylsulfanyl)-2-oxodecanoate + CO2  (cytosol)

2. RXN-18203
   3-carboxy-9-(methylsulfanyl)-2-oxononanoate + H+ -> CO2 + 9-(methylsulfanyl)-2-oxononanoate  (cytosol)

3. RXN-18205
   3-carboxy-8-(methylsulfanyl)-2-oxooctanoate + H+ -> 8-(methylsulfanyl)-2-oxooctanoate + CO2  (cytosol)

4. RXN-18207
   3-carboxy-7-(methylsulfanyl)-2-oxoheptanoate + H+ -> 7-(methylsulfanyl)-2-oxoheptanoate + CO2  (cytosol)

5. RXN-18209
   3-carboxy-6-(methylsulfanyl)-2-oxohexanoate + H+ -> 6-(methylsulfanyl)-2-oxohexanoate + CO2  (cytosol)